Organism: Salinicoccus kekensis. Proteins placed by automatic annotation (unreviewed entries).

Sub-pathway: ppGpp from GTP
Step 1 of 2: GTP diphosphokinase (EC 2.7.6.5). Genes: SAMN05878391_0393 (A0A285UAC7)
  GTP + ATP = guanosine 3'-diphosphate 5'-triphosphate + AMP [RHEA:22088]

Not placed at a step:
Other members. Genes: SAMN05878391_2529 (A0A285USX4)

Pathway: ppGpp biosynthesis (purine metabolism) in Salinicoccus kekensis.
